L-methionine biosynthesis via de novo pathway in Grifola frondosa

Class: Amino-acid biosynthesis. Proteins placed by automatic annotation (unreviewed entries).

Sub-pathway: L-homoserine from L-aspartate
Step 3 of 3: homoserine dehydrogenase (EC 1.1.1.3). Genes: SPBC776.03 (A0H81_12272, A0A1C7LT01)
  L-homoserine + NADP(+) = L-aspartate 4-semialdehyde + NADPH + H(+) [RHEA:15761]

Not placed at a step:
Other members. Genes: met26 (A0H81_09959, A0A1C7M054)
